Disease: familial isolated hypoparathyroidism
Species: Mus musculus
Database: Rat Genome Database disease ontology annotations
Description: A hypoparathyroidism characterized by by abnormal calcium metabolism causing hypocalcemia due to insufficient serum levels of bioactive parathormone (PTH), without other endocrine disorders or developmental defects.
Identifier: DOID:0111387
Synonyms: FIH
Parent terms: is a hypoparathyroidism
Child terms with annotated genes: familial isolated hypoparathyroidism 1 (2); familial isolated hypoparathyroidism 2 (1); Hypoparathyroidism, Autosomal Recessive (1)
Evidence codes: ISO sequence orthology

Genes annotated directly (3):
- Pth (parathyroid hormone): ISO from CTD; ISO PMID:2212001; ISO from ClinVar PMID:25741868
- Gcm2 (glial cells missing homolog 2): ISO from ClinVar PMID:20190276
- Casr (calcium-sensing receptor): ISO from ClinVar PMID:11807402; ISO from CTD PMID:20119591
